Lysine metabolism in Ailuropoda melanoleuca
Subsystem of 9646 (GEMsforTrophicLevels), a genome-scale metabolic model of Ailuropoda melanoleuca. It holds 42 reactions and 50 genes.

1. HMR_4239, EC 1.2.4.2
   2-oxoadipate + CoA + NAD+ → CO2 + glutaryl-CoA + NADH  (mitochondria)
   Genes: DLD and OGDH and DLST
   Evidence: PMID 10676873

2. Acyl Coenzyme A Dehydrogenase for Glutaryl Coenzyme A, Forming Trans-Delta-2-Glutaryl Coenzyme A (TD2GLTRCOAm)
   FAD + glutaryl-CoA → FADH2 + Trans-Delta-2-Glutaryl Coenzyme A  (mitochondria)
   Evidence: PMID 16573641, 18348873, 16111821

3. Acyl Coenzyme A Dehydrogenase for Glutaryl Coenzyme A, Forming 3-Hydroxy-Glutaryl Coenzyme A (3HGLUTCOAm)
   H2O + Trans-Delta-2-Glutaryl Coenzyme A → 3-Hydroxy-Glutaryl Coenzyme A  (mitochondria)
   Evidence: PMID 16573641, 18348873, 16111821

4. Formation of 3-Hydroxy-Glutarate (3OHGLUTACm)
   H2O + 3-Hydroxy-Glutaryl Coenzyme A → CoA + H+ + 3-Hydroxy-Glutarate  (mitochondria)
   Evidence: PMID 16573641, 18348873, 16111821

5. Formation of Glutaconyl Coenzyme A (GLUTACOAm)
   FAD + glutaryl-CoA → FADH2 + Glutaconyl Coenzyme A  (mitochondria)
   Evidence: PMID 16573641, 18348873, 16111821, 15922108

6. Formation of Glutaconic Acid (GLUTCONm)
   H2O + Glutaconyl Coenzyme A → CoA + H+ + Glutaconate  (mitochondria)
   Evidence: PMID 16573641, 18348873, 16111821, 15922108

7. HMR_4596, EC 2.6.1.39
   2-oxoadipate + glutamate ⇌ AKG + L-2-aminoadipate  (cytosol)
   Genes: AADAT
   Evidence: PMID 8087205

8. HMR_6979, EC 1.14.11.8
   AKG + N6,N6,N6-trimethyl-L-lysine + O2 → 3-hydroxy-N6,N6,N6-trimethyl-L-lysine + CO2 + succinate  (cytosol)
   Genes: TMLHE

9. HMR_6980, EC 2.1.2.1
   3-hydroxy-N6,N6,N6-trimethyl-L-lysine + H+ → 4-trimethylammoniobutanal + glycine  (cytosol)
   Genes: SHMT2

10. HMR_6981, EC 1.2.1.47
   4-trimethylammoniobutanal + H2O + NAD+ → gamma-butyrobetaine + 2 H+ + NADH  (cytosol)
   Genes: ALDH9A1

11. HMR_6982, EC 1.4.11.1
   AKG + gamma-butyrobetaine + O2 → CO2 + L-carnitine + succinate  (cytosol)
   Genes: BBOX1

12. HMR_6983, EC 1.14.11.4
   [protein]-L-lysine + AKG + O2 → CO2 + procollagen-5-hydroxy-L-lysine + succinate  (cytosol)
   Genes: PLOD3 or PLOD1 or PLOD2 or CERCAM

13. HMR_6984, EC 2.4.1.50
   procollagen-5-hydroxy-L-lysine + UDP-galactose → 5-(D-galactosyloxy)-L-lysine-procollagen + H+ + UDP  (cytosol)
   Genes: PLOD3 or COLGALT1 or COLGALT2

14. HMR_6985, EC 2.4.1.66
   5-(D-galactosyloxy)-L-lysine-procollagen + UDP-glucose → 1,2-D-glucosyl-5-D-(galactosyloxy)-L-lysine-procollagen + H+ + UDP  (cytosol)
   Genes: PLOD3

15. HMR_4599, EC 1.2.4.2
   2-oxoadipate + H+ + lipoamide → CO2 + S-glutaryldihydrolipoamide  (mitochondria)
   Genes: DHTKD1 or OGDHL or OGDH
   Evidence: PMID 10676873

16. HMR_6415, EC 2.3.1.61
   CoA + S-glutaryldihydrolipoamide → dihydrolipoamide + glutaryl-CoA  (mitochondria)
   Genes: DLST
   Evidence: PMID 9620315

17. HMR_4740, EC 1.14.17.1
   1-piperideine-6-carboxylate + H+ + H2O ⇌ 2-aminoadipate 6-semialdehyde  (cytosol)
   Evidence: PMID 3443096, 7759508, 9763470

18. HMR_4737, EC 1.2.1.31
   2-aminoadipate 6-semialdehyde + H2O + NAD+ → 2 H+ + L-2-aminoadipate + NADH  (cytosol)
   Genes: ALDH7A1
   Evidence: PMID 2160277

19. HMR_8017
   H2O + lysine + O2 → 6-amino-2-oxohexanoate + H+ + H2O2 + NH3  (peroxisome)

20. HMR_8018
   6-amino-2-oxohexanoate → delta1-piperideine-2-carboxylate + H2O  (peroxisome)

21. HMR_8019
   delta1-piperideine-2-carboxylate + H+ + NADH → L-pipecolate + NAD+  (peroxisome)

22. HMR_8021, EC 1.5.3.1, 1.5.3.7
   L-pipecolate + O2 → 1-piperideine-6-carboxylate + H+ + H2O2  (peroxisome)
   Genes: PIPOX

23. HMR_8025, EC 2.1.1.43
   [protein]-L-lysine + SAM → H+ + histone-N6-methyl-L-lysine + SAH  (nucleus)
   Genes: (KMT2B and KMT2C) or (ENSAMEG00000006918 and KMT2C) or ASH1L or SETDB1 or KMT5B or EZH2 or ENSAMEG00000003443 or DOT1L or EZH1 or SETD7 or SUV39H2 or SUV39H1 or SETD2 or EHMT2 or KMT2A or KMT2E or NSD2 or SETD1B or KMT5A or NSD3 or EHMT1 or NSD1 or KMT5C

24. HMR_4241, EC 2.1.1.43
   H+ + histone-N6-methyl-L-lysine + SAH ⇌ histone-L-lysine + SAM  (nucleus)
   Genes: (KMT2B and KMT2C) or (ENSAMEG00000006918 and KMT2C) or ASH1L or SETDB1 or KMT5B or EZH2 or ENSAMEG00000003443 or DOT1L or SMYD3 or EZH1 or SETD7 or SUV39H2 or SUV39H1 or SETD2 or EHMT2 or KMT2A or KMT2E or NSD2 or SETD1B or KMT5A or NSD3 or EHMT1 or NSD1 or KMT5C

25. HMR_8026, EC 2.1.1.43
   histone-N6-methyl-L-lysine + SAM → [protein]-N6,N6-dimethyl-L-lysine + H+ + SAH  (nucleus)
   Genes: (KMT2B and KMT2C) or (ENSAMEG00000006918 and KMT2C) or ASH1L or SETDB1 or KMT5B or EZH2 or ENSAMEG00000003443 or DOT1L or EZH1 or SETD7 or SUV39H2 or SUV39H1 or SETD2 or EHMT2 or KMT2A or KMT2E or NSD2 or SETD1B or KMT5A or NSD3 or EHMT1 or NSD1 or KMT5C

26. HMR_8027, EC 2.1.1.43
   [protein]-N6,N6-dimethyl-L-lysine + SAM → [protein]-N6,N6,N6-trimethyl-L-lysine + H+ + SAH  (nucleus)
   Genes: (KMT2B and KMT2C) or (ENSAMEG00000006918 and KMT2C) or ASH1L or SETDB1 or KMT5B or EZH2 or ENSAMEG00000003443 or DOT1L or EZH1 or SETD7 or SUV39H2 or SUV39H1 or SETD2 or EHMT2 or KMT2A or KMT2E or NSD2 or SETD1B or KMT5A or NSD3 or EHMT1 or NSD1 or KMT5C

27. HMR_8029, EC 3.4.21.89, 3.4.-.-
   [protein]-N6,N6,N6-trimethyl-L-lysine + H2O → H+ + N6,N6,N6-trimethyl-L-lysine + [protein]  (endoplasmic reticulum)
   Genes: SPCS3 and SPCS1 and SEC11A and SEC11C and SPCS2

28. Glycine Hydroxymethyltransferase, Mitochondrial (GHMT3m), EC 2.1.2.1
   H+ + 3-hydroxy-N6,N6,N6-trimethyl-L-lysine → glycine + 4-trimethylammoniobutanal  (mitochondria)
   Genes: SHMT2
   Evidence: PMID 627563

29. Hydroxylation of 2-Oxoadipate (ADPOHc), EC 1.1.1.172
   2-oxoadipate + H+ + NADH ⇌ NAD+ + 2-Hydroxyadipic Acid  (cytosol)
   Evidence: PMID 21962087

30. Hydrolysis of Acetyl-Lysine (ACLYSHYc), EC 3.5.1.17
   H2O + Acetyl-L-Lysine ⇌ acetate + lysine  (cytosol)
   Evidence: PMID 21962087

31. HMR_6974
   [protein] + lysine → [protein]-L-lysine + H2O  (cytosol)

32. HMR 6975 (HMR_6975), EC 2.1.1.43
   [protein]-L-lysine + SAM → [protein]-N6-methyl-L-lysine + H+ + SAH  (cytosol)
   Genes: (KMT2B and KMT2C) or (ENSAMEG00000006918 and KMT2C) or ASH1L or SETDB1 or KMT5B or ENSAMEG00000003443 or DOT1L or SMYD3 or SETD7 or SUV39H2 or SUV39H1 or SETD2 or EHMT2 or KMT2A or KMT2E or NSD2 or SETD1B or KMT5A or NSD3 or EHMT1 or NSD1 or KMT5C

33. S-Adenosyl-L-Methionine:Cytochrome-C-L-Lysine N6-Methyltransferase (HMR_6976), EC 2.1.1.43
   [protein]-N6-methyl-L-lysine + SAM → [protein]-N6,N6-dimethyl-L-lysine + H+ + SAH  (cytosol)
   Genes: (KMT2B and KMT2C) or (ENSAMEG00000006918 and KMT2C) or ASH1L or SETDB1 or KMT5B or ENSAMEG00000003443 or DOT1L or SMYD3 or SETD7 or SUV39H2 or SUV39H1 or SETD2 or EHMT2 or KMT2A or KMT2E or NSD2 or SETD1B or KMT5A or NSD3 or EHMT1 or NSD1 or KMT5C

34. S-Adenosyl-L-Methionine:Cytochrome-C-L-Lysine N6-Methyltransferase (HMR_6977), EC 2.1.1.43
   [protein]-N6,N6-dimethyl-L-lysine + SAM → [protein]-N6,N6,N6-trimethyl-L-lysine + H+ + SAH  (cytosol)
   Genes: (KMT2B and KMT2C) or (ENSAMEG00000006918 and KMT2C) or ASH1L or SETDB1 or KMT5B or ENSAMEG00000003443 or DOT1L or SMYD3 or SETD7 or SUV39H2 or SUV39H1 or SETD2 or EHMT2 or KMT2A or KMT2E or NSD2 or SETD1B or KMT5A or NSD3 or EHMT1 or NSD1 or KMT5C

35. Signal Peptidase I (HMR_6978), EC 3.4.21.89, 3.4.-.-
   [protein]-N6,N6,N6-trimethyl-L-lysine + H2O → [protein] + H+ + N6,N6,N6-trimethyl-L-lysine  (cytosol)
   Genes: SPCS3 and SPCS1 and SEC11A and SEC11C and SPCS2

36. Formation of Homocitrulline (HMCRNc), EC 2.1.3.8
   carbamoyl-phosphate + lysine ⇌ H+ + Pi + Homocitrulline  (cytosol)
   Evidence: PMID 21962087

37. Acetylation of Lysine (LYSACm)
   acetyl-CoA + lysine → CoA + H+ + Acetyl-L-Lysine  (mitochondria)
   Evidence: PMID 21962087

38. HMR_4288, EC 1.5.1.8
   AKG + H+ + lysine + NADPH → H2O + NADP+ + saccharopine  (mitochondria)
   Genes: AASS

39. HMR_4667, EC 1.5.1.9
   H2O + NAD+ + saccharopine → 2-aminoadipate 6-semialdehyde + glutamate + H+ + NADH  (mitochondria)
   Genes: AASS or SCCPDH
   Evidence: PMID 235294, 4774398

40. HMR_4739, EC 1.2.1.31
   2-aminoadipate 6-semialdehyde + H2O + NAD+ → 2 H+ + L-2-aminoadipate + NADH  (mitochondria)
   Genes: ALDH7A1

41. HMR_4597, EC 2.6.1.39
   2-oxoadipate + glutamate ⇌ AKG + L-2-aminoadipate  (mitochondria)
   Genes: AADAT
   Evidence: PMID 8087205

42. HMR_4668, EC 1.5.1.10
   H2O + NADP+ + saccharopine → 2-aminoadipate 6-semialdehyde + glutamate + H+ + NADPH  (mitochondria)
   Genes: AASS
   Evidence: PMID 2117549

Genes: DLD, OGDH, DLST, KMT2B, KMT2C, ENSAMEG00000006918, ASH1L, SETDB1, KMT5B, EZH2, ENSAMEG00000003443, DOT1L, SMYD3, EZH1, SETD7, SUV39H2, SUV39H1, SETD2, EHMT2, KMT2A, KMT2E, NSD2, SETD1B, KMT5A, NSD3, EHMT1, NSD1, KMT5C, AASS, AADAT, DHTKD1, OGDHL, SCCPDH, ALDH7A1, SPCS3, SPCS1, SEC11A, SEC11C, SPCS2, TMLHE, SHMT2, ALDH9A1, BBOX1, PLOD3, PLOD1, PLOD2, CERCAM, COLGALT1, COLGALT2, PIPOX